(8E,10E)-dodeca-8,10-dienol biosynthesis in Hypericibacter adhaerens
Subsystem of Hypericibacter-adhaerens (paromita98/RECONSTRUCTION-OF-GENOME-SCALE-METABOLIC-MODEL), a genome-scale metabolic model of Hypericibacter adhaerens. It holds 59 reactions and 9 genes.

1. Succinyl-CoA:acetyl-CoA C-acyltransferase, EC 2.3.1.9, 2.3.1.16
   CoA + 3-Oxoadipyl-CoA → Acetyl-CoA + Succinyl-CoA  (cytosol)
   Genes: NZ_CP042582_1_4502391_4503671 or NZ_CP042582_1_4973085_4971922

2. acetyl-CoA:propanoyl-CoA 2-C-acetyltransferase, EC 2.3.1.9, 2.3.1.16
   Acetyl-CoA + Propionyl-CoA ⇌ CoA + 2-Methylacetoacetyl-CoA  (cytosol)
   Genes: NZ_CP042582_1_4502391_4503671 or NZ_CP042582_1_4973085_4971922

3. butanoyl-CoA:acetyl-CoA C-butanoyltransferase, EC 2.3.1.9, 2.3.1.16
   Acetyl-CoA + Butyryl-CoA ⇌ CoA + 3-Oxohexanoyl-CoA  (cytosol)
   Genes: NZ_CP042582_1_4502391_4503671 or NZ_CP042582_1_4973085_4971922

4. (S)-Hydroxyhexanoyl-CoA:NAD+ oxidoreductase, EC 1.1.1.35
   NAD + (S)-Hydroxyhexanoyl-CoA ⇌ H+ + NADH + 3-Oxohexanoyl-CoA  (cytosol)
   Genes: NZ_CP042582_1_2038860_2039690 or NZ_CP042582_1_4930486_4931340

5. Octanoyl-CoA:acetyl-CoA C-acyltransferase, EC 2.3.1.9, 2.3.1.16
   Acetyl-CoA + Octanoyl-CoA ⇌ CoA + 3-Oxodecanoyl-CoA  (cytosol)
   Genes: NZ_CP042582_1_4502391_4503671 or NZ_CP042582_1_4973085_4971922

6. (S)-Hydroxydecanoyl-CoA:NAD+ oxidoreductase, EC 1.1.1.35
   NAD + (S)-Hydroxydecanoyl-CoA ⇌ H+ + NADH + 3-Oxodecanoyl-CoA  (cytosol)
   Genes: NZ_CP042582_1_2038860_2039690 or NZ_CP042582_1_4930486_4931340

7. myristoyl-CoA:acetylCoA C-myristoyltransferase, EC 2.3.1.9, 2.3.1.16
   Acetyl-CoA + Myristoyl-CoA ⇌ CoA + 3-Oxopalmitoyl-CoA  (cytosol)
   Genes: NZ_CP042582_1_4502391_4503671 or NZ_CP042582_1_4973085_4971922

8. (S)-3-Hydroxyhexadecanoyl-CoA:NAD+ oxidoreductase, EC 1.1.1.35
   NAD + (S)-3-Hydroxyhexadecanoyl-CoA ⇌ H+ + NADH + 3-Oxopalmitoyl-CoA  (cytosol)
   Genes: NZ_CP042582_1_2038860_2039690 or NZ_CP042582_1_4930486_4931340

9. Decanoyl-CoA:acetyl-CoA C-acyltransferase, EC 2.3.1.9, 2.3.1.16
   Acetyl-CoA + Decanoyl-CoA ⇌ CoA + 3-Oxododecanoyl-CoA  (cytosol)
   Genes: NZ_CP042582_1_4502391_4503671 or NZ_CP042582_1_4973085_4971922

10. (S)-3-Hydroxydodecanoyl-CoA:NAD+ oxidoreductase, EC 1.1.1.35
   NAD + (S)-3-Hydroxydodecanoyl-CoA ⇌ H+ + NADH + 3-Oxododecanoyl-CoA  (cytosol)
   Genes: NZ_CP042582_1_2038860_2039690 or NZ_CP042582_1_4930486_4931340

11. Hexanoyl-CoA:acetyl-CoA C-acyltransferase, EC 2.3.1.9, 2.3.1.16
   Acetyl-CoA + Hexanoyl-CoA ⇌ CoA + 3-Oxooctanoyl-CoA  (cytosol)
   Genes: NZ_CP042582_1_4502391_4503671 or NZ_CP042582_1_4973085_4971922

12. (S)-Hydroxyoctanoyl-CoA:NAD+ oxidoreductase, EC 1.1.1.35
   NAD + (S)-Hydroxyoctanoyl-CoA ⇌ H+ + NADH + 3-Oxooctanoyl-CoA  (cytosol)
   Genes: NZ_CP042582_1_2038860_2039690 or NZ_CP042582_1_4930486_4931340

13. rxn03796, EC 2.3.1.9, 2.3.1.16
   CoA + Benzoyl acetyl-CoA ⇌ H+ + Acetyl-CoA + Benzoyl-CoA  (cytosol)
   Genes: NZ_CP042582_1_4502391_4503671 or NZ_CP042582_1_4973085_4971922

14. Acyl-CoA:acetyl-CoA C-acyltransferase, EC 2.3.1.9, 2.3.1.16
   Acetyl-CoA + Acyl-CoA ⇌ CoA + 3-Oxoacyl-CoA  (cytosol)
   Genes: NZ_CP042582_1_4502391_4503671 or NZ_CP042582_1_4973085_4971922

15. (3S)-3-Hydroxyacyl-CoA:NAD+ oxidoreductase, EC 1.1.1.35
   NAD + (S)-3-Hydroxyacyl-CoA ⇌ H+ + NADH + 3-Oxoacyl-CoA  (cytosol)
   Genes: NZ_CP042582_1_2038860_2039690 or NZ_CP042582_1_4930486_4931340

16. Lauroyl-CoA:acetyl-CoA C-acyltransferase, EC 2.3.1.9, 2.3.1.16
   Acetyl-CoA + Lauroyl-CoA ⇌ CoA + 3-Oxotetradecanoyl-CoA  (cytosol)
   Genes: NZ_CP042582_1_4502391_4503671 or NZ_CP042582_1_4973085_4971922

17. (S)-3-Hydroxytetradecanoyl-CoA:NAD+ oxidoreductase, EC 1.1.1.35
   H+ + NADH + 3-Oxotetradecanoyl-CoA → NAD + (S)-3-Hydroxytetradecanoyl-CoA  (cytosol)
   Genes: NZ_CP042582_1_2038860_2039690 or NZ_CP042582_1_4930486_4931340

18. (S)-3-Hydroxytetradecanoyl-CoA hydro-lyase, EC 4.2.1.17
   (S)-3-Hydroxytetradecanoyl-CoA ⇌ H2O + (2E)-Tetradecenoyl-CoA  (cytosol)
   Genes: NZ_CP042582_1_5863069_5863842

19. Tetradecanoyl-CoA:(acceptor) 2,3-oxidoreductase, EC 1.3.8.8
   H+ + FAD + Myristoyl-CoA ⇌ FADH2 + (2E)-Tetradecenoyl-CoA  (cytosol)
   Genes: NZ_CP042582_1_106176_104449 or NZ_CP042582_1_4103295_4105016 or NZ_CP042582_1_5313077_5314786

20. rxn07681, EC 2.3.1.9, 2.3.1.16
   Acetyl-CoA + OPC6-CoA ⇌ CoA + 3-Oxo-OPC8-CoA  (cytosol)
   Genes: NZ_CP042582_1_4502391_4503671 or NZ_CP042582_1_4973085_4971922

21. rxn07680, EC 1.1.1.35
   NAD + 3-Hydroxy-OPC8-CoA ⇌ H+ + NADH + 3-Oxo-OPC8-CoA  (cytosol)
   Genes: NZ_CP042582_1_2038860_2039690 or NZ_CP042582_1_4930486_4931340

22. rxn07685, EC 2.3.1.9, 2.3.1.16
   Acetyl-CoA + OPC4-CoA ⇌ CoA + 3-Oxo-OPC6-CoA  (cytosol)
   Genes: NZ_CP042582_1_4502391_4503671 or NZ_CP042582_1_4973085_4971922

23. rxn07684, EC 1.1.1.35
   NAD + 3-Hydroxy-OPC6-CoA ⇌ H+ + NADH + 3-Oxo-OPC6-CoA  (cytosol)
   Genes: NZ_CP042582_1_2038860_2039690 or NZ_CP042582_1_4930486_4931340

24. rxn07689, EC 2.3.1.9, 2.3.1.16
   Acetyl-CoA + (+)-7-Isojasmonic acid CoA ⇌ CoA + 3-Oxo-OPC4-CoA  (cytosol)
   Genes: NZ_CP042582_1_4502391_4503671 or NZ_CP042582_1_4973085_4971922

25. rxn07688, EC 1.1.1.35
   NAD + 3-Hydroxy-OPC4-CoA ⇌ H+ + NADH + 3-Oxo-OPC4-CoA  (cytosol)
   Genes: NZ_CP042582_1_2038860_2039690 or NZ_CP042582_1_4930486_4931340

26. rxn07727, EC 2.3.1.9, 2.3.1.16
   Acetyl-CoA + (4Z,7Z,10Z,13Z,16Z,19Z)-Docosahexaenoyl-CoA ⇌ CoA + (6Z,9Z,12Z,15Z,18Z,21Z)-3-Oxotetracosahexa-6,9,12,15,18,21-enoyl-CoA  (cytosol)
   Genes: NZ_CP042582_1_4502391_4503671 or NZ_CP042582_1_4973085_4971922

27. rxn07726, EC 1.1.1.35, 1.1.1.211
   NAD + (6Z,9Z,12Z,15Z,18Z,21Z)-3-Hydroxytetracosahexa-6,9,12,15,18,21- enoyl-CoA ⇌ H+ + NADH + (6Z,9Z,12Z,15Z,18Z,21Z)-3-Oxotetracosahexa-6,9,12,15,18,21-enoyl-CoA  (cytosol)
   Genes: NZ_CP042582_1_5309825_5312161

28. rxn07743, EC 2.3.1.9, 2.3.1.16
   Acetyl-CoA + (4Z,7Z,10Z,13Z,16Z)-Docosapentaenoyl-CoA ⇌ CoA + (6Z,9Z,12Z,15Z,18Z)-3-Oxotetracosapenta-6,9,12,15,18-enoyl-CoA  (cytosol)
   Genes: NZ_CP042582_1_4502391_4503671 or NZ_CP042582_1_4973085_4971922

29. rxn07742, EC 1.1.1.35, 1.1.1.211
   NAD + (6Z,9Z,12Z,15Z,18Z)-3-Hydroxytetracosapenta-6,9,12,15,18-enoyl-CoA ⇌ H+ + NADH + (6Z,9Z,12Z,15Z,18Z)-3-Oxotetracosapenta-6,9,12,15,18-enoyl-CoA  (cytosol)
   Genes: NZ_CP042582_1_5309825_5312161

30. 7-methyl-3-oxo-6-octenoyl-CoA:acetyl-CoA C-acyltransferase, EC 2.3.1.9, 2.3.1.16
   CoA + 7-Methyl-3-oxo-6-octenoyl-CoA ⇌ Acetyl-CoA + 5-Methylhex-4-enoyl-CoA  (cytosol)
   Genes: NZ_CP042582_1_4502391_4503671 or NZ_CP042582_1_4973085_4971922

31. 3-methylcrotonyl-CoA:acetyl-CoA C-acyltransferase, EC 2.3.1.9, 2.3.1.16
   CoA + 5-Methyl-3-oxo-4-hexenoyl-CoA ⇌ H+ + Acetyl-CoA + Dimethylacryloyl-CoA  (cytosol)
   Genes: NZ_CP042582_1_4502391_4503671 or NZ_CP042582_1_4973085_4971922

32. 3-Hydroxyisopentyl-CoA hydro-lyase, EC 4.2.1.17
   3-Hydroxyisovaleryl-CoA ⇌ H2O + H+ + Dimethylacryloyl-CoA  (cytosol)
   Genes: NZ_CP042582_1_5863069_5863842

33. 3-Hydroxypropionyl-CoA hydro-lyase, EC 4.2.1.17
   3-Hydroxypropanoyl-CoA ⇌ H2O + Acrylyl-CoA  (cytosol)
   Genes: NZ_CP042582_1_5863069_5863842

34. Octanoyl-CoA:oxygen 2-oxidoreductase, EC 1.3.8.8
   H+ + FAD + Octanoyl-CoA ⇌ FADH2 + (2E)-Octenoyl-CoA  (cytosol)
   Genes: NZ_CP042582_1_106176_104449 or NZ_CP042582_1_4103295_4105016 or NZ_CP042582_1_5313077_5314786

35. (S)-Hydroxyoctanoyl-CoA hydro-lyase, EC 4.2.1.17
   (S)-Hydroxyoctanoyl-CoA ⇌ H2O + (2E)-Octenoyl-CoA  (cytosol)
   Genes: NZ_CP042582_1_5863069_5863842

36. Lauroyl-CoA:(acceptor) 2,3-oxidoreductase, EC 1.3.8.8
   H+ + FAD + Lauroyl-CoA ⇌ FADH2 + (2E)-Dodecenoyl-CoA  (cytosol)
   Genes: NZ_CP042582_1_106176_104449 or NZ_CP042582_1_4103295_4105016 or NZ_CP042582_1_5313077_5314786

37. (S)-3-Hydroxydodecanoyl-CoA hydro-lyase, EC 4.2.1.17
   (S)-3-Hydroxydodecanoyl-CoA ⇌ H2O + (2E)-Dodecenoyl-CoA  (cytosol)
   Genes: NZ_CP042582_1_5863069_5863842

38. (2S,3S)-3-Hydroxy-2-methylbutanoyl-CoA hydro-liase, EC 4.2.1.17
   2-methyl-3-hydroxy-butyryl-CoA ⇌ H2O + Tiglyl-CoA  (cytosol)
   Genes: NZ_CP042582_1_5863069_5863842

39. Enoyl-CoA-hydratase-1, EC 4.2.1.17
   H2O + H+ + Tiglyl-CoA ⇌ 3-Hydroxy-2-methyl-butyryl-CoA  (cytosol)
   Genes: NZ_CP042582_1_5863069_5863842

40. (S)-3-Hydroxyisobutyryl-CoA hydro-lyase, EC 4.2.1.17
   H2O + Methacrylyl-CoA ⇌ (S)-3-Hydroxyisobutyryl-CoA  (cytosol)
   Genes: NZ_CP042582_1_5863069_5863842

41. (S)-3-Hydroxyhexadecanoyl-CoA hydro-lyase, EC 4.2.1.17
   (S)-3-Hydroxyhexadecanoyl-CoA ⇌ H2O + (2E)-Hexadecenoyl-CoA  (cytosol)
   Genes: NZ_CP042582_1_5863069_5863842

42. (S)-Hydroxydecanoyl-CoA hydro-lyase, EC 4.2.1.17
   (S)-Hydroxydecanoyl-CoA ⇌ H2O + (2E)-Decenoyl-CoA  (cytosol)
   Genes: NZ_CP042582_1_5863069_5863842

43. Decanoyl-CoA:(acceptor) 2,3-oxidoreductase, EC 1.3.8.8
   H+ + FAD + Decanoyl-CoA ⇌ FADH2 + (2E)-Decenoyl-CoA  (cytosol)
   Genes: NZ_CP042582_1_106176_104449 or NZ_CP042582_1_4103295_4105016 or NZ_CP042582_1_5313077_5314786

44. (S)-Hydroxyhexanoyl-CoA hydro-lyase, EC 4.2.1.17
   (S)-Hydroxyhexanoyl-CoA ⇌ H2O + (2E)-Hexenoyl-CoA  (cytosol)
   Genes: NZ_CP042582_1_5863069_5863842

45. Hexanoyl-CoA:(acceptor) 2,3-oxidoreductase, EC 1.3.8.8
   H+ + FAD + Hexanoyl-CoA ⇌ FADH2 + (2E)-Hexenoyl-CoA  (cytosol)
   Genes: NZ_CP042582_1_106176_104449 or NZ_CP042582_1_4103295_4105016 or NZ_CP042582_1_5313077_5314786

46. acetyl-CoA C-acyltransferase, putative / 3-ketoacyl-CoA thiolase, putative, EC 2.3.1.9, 2.3.1.16
   CoA + 3alpha,7alpha-Dihydroxy-5beta-24-oxocholestanoyl-CoA → Propionyl-CoA + Chenodeoxyglycocholoyl-CoA  (cytosol)
   Genes: NZ_CP042582_1_4502391_4503671 or NZ_CP042582_1_4973085_4971922

47. cis-2-Methyl-5-isopropylhexa-2,5-dienoyl-CoA hydro-lyase, EC 4.2.1.17
   H2O + cis-2-Methyl-5-isopropylhexa-2,5-dienoyl-CoA ⇌ 3-Hydroxy-2,6-dimethyl-5-methylene-heptanoyl-CoA  (cytosol)
   Genes: NZ_CP042582_1_5863069_5863842

48. trans-2-Methyl-5-isopropylhexa-2,5-dienoyl-CoA hydro-lyase, EC 4.2.1.17
   H2O + trans-2-Methyl-5-isopropylhexa-2,5-dienoyl-CoA ⇌ 3-Hydroxy-2,6-dimethyl-5-methylene-heptanoyl-CoA  (cytosol)
   Genes: NZ_CP042582_1_5863069_5863842

49. (3S)-3-hydroxyacyl-CoA hydro-lyase, EC 4.2.1.17
   H2O + 5-Carboxy-2-pentenoyl-CoA ⇌ H+ + (3S)-3-Hydroxyadipyl-CoA  (cytosol)
   Genes: NZ_CP042582_1_5863069_5863842

50. (3S)-3-Hydroxyacyl-CoA hydro-lyase, EC 4.2.1.17
   (S)-3-Hydroxyacyl-CoA ⇌ H2O + trans-2-Enoyl-CoA  (cytosol)
   Genes: NZ_CP042582_1_5863069_5863842

51. (3R)-3-Hydroxyacyl-CoA hydro-lyase, EC 4.2.1.17
   (R)-3-Hydroxyacyl-CoA ⇌ H2O + cis-2,3-Dehydroacyl-CoA  (cytosol)
   Genes: NZ_CP042582_1_5863069_5863842

52. rxn07679, EC 4.2.1.17
   3-Hydroxy-OPC8-CoA ⇌ H2O + trans-2-Enoyl-OPC8-CoA  (cytosol)
   Genes: NZ_CP042582_1_5863069_5863842

53. rxn07683, EC 4.2.1.17
   3-Hydroxy-OPC6-CoA ⇌ H2O + trans-2-Enoyl-OPC6-CoA  (cytosol)
   Genes: NZ_CP042582_1_5863069_5863842

54. rxn07687, EC 4.2.1.17
   3-Hydroxy-OPC4-CoA ⇌ H2O + trans-2-Enoyl-OPC4-CoA  (cytosol)
   Genes: NZ_CP042582_1_5863069_5863842

55. 3-hydroxy-5-methylhex-4-enoyl-CoA hydro-lyase, EC 4.2.1.17
   H2O + (2E)-5-Methylhexa-2,4-dienoyl-CoA ⇌ 3-Hydroxy-5-methylhex-4-enoyl-CoA  (cytosol)
   Genes: NZ_CP042582_1_5863069_5863842

56. 3-hydroxyacyl-CoA dehydratase (3-hydroxyoctadecanoyl-CoA), EC 4.2.1.17
   (S)-3-Hydroxyoctadecanoyl-CoA ⇌ H2O + (2E)-Octadecenoyl-CoA  (cytosol)
   Genes: NZ_CP042582_1_5863069_5863842

57. 3-ketoacyl-CoA thiolase, EC 2.3.1.9, 2.3.1.16
   CoA + 3-Oxostearoyl-CoA → H+ + Acetyl-CoA + Palmitoyl-CoA  (cytosol)
   Genes: NZ_CP042582_1_4502391_4503671 or NZ_CP042582_1_4973085_4971922

58. Palmitoyl-CoA:oxygen 2-oxidoreductase, EC 1.3.8.8
   H+ + FAD + Palmitoyl-CoA → FADH2 + (2E)-Hexadecenoyl-CoA  (cytosol)
   Genes: NZ_CP042582_1_106176_104449 or NZ_CP042582_1_4103295_4105016 or NZ_CP042582_1_5313077_5314786

59. Enoyl-CoA hydratase, EC 4.2.1.17
   H2O + H+ + Methacrylyl-CoA ⇌ 3-Hydroxyisobutyryl-CoA  (cytosol)
   Genes: NZ_CP042582_1_5863069_5863842